One subsystem of phaeogem Aureococcus anophagefferens, a genome-scale metabolic model of Aureococcus anophagefferens: 4 reactions and 14 genes.

1. ATP:sulfate adenylyltransferase
   ATP + H+ + sulfate <=> adenosine 5'-phosphosulfate + diphosphate  (cytosol)
   Genes: (EGB06400) or (EGB05198) or (EGB10351) or (EGB12470) or (EGB13109 and EGB10883) or (EGB04717 and EGB03168) or (EGB08878) or (EGB05728) or (EGB01819)

2. ATP:adenylylsulfate 3'-phosphotransferase
   adenosine 5'-phosphosulfate + ATP => H+ + 3'-phosphoadenylyl-sulfate + ADP  (cytosol)
   Genes: (EGB12470) or (EGB05198) or (EGB04717 and EGB03168) or (EGB13109 and EGB10883) or (EGB06400) or (EGB08878) or (EGB05728) or (EGB01819)

3. 1.8.4.8-RXN
   3'-phosphoadenylyl-sulfate + a reduced thioredoxin => adenosine 3',5'-bisphosphate + sulfite + an oxidized thioredoxin + 2 H+  (cytosol)
   Genes: EGB09133 and EGB09132

4. SULFITE-REDUCTASE-FERREDOXIN-RXN
   sulfite + 6 a reduced ferredoxin [iron-sulfur] cluster + 8 H+ => hydrogen sulfide + 6 an oxidized ferredoxin [iron-sulfur] cluster + 3 H2O  (cytosol)
   Genes: EGB10264

Genes: EGB09133, EGB09132, EGB12470, EGB05198, EGB04717, EGB03168, EGB13109, EGB10883, EGB06400, EGB08878, EGB05728, EGB01819, EGB10351, EGB10264

Subsystem: PWY1ZNC-1